L-proline biosynthesis in Yoonia maritima

Class: Amino-acid biosynthesis. Proteins placed by automatic annotation (unreviewed entries).

Sub-pathway: L-glutamate 5-semialdehyde from L-glutamate
Step 1 of 2: glutamate 5-kinase (EC 2.7.2.11). Genes: proB (CLV80_11425, A0A2T0VUG8)
  L-glutamate + ATP = L-glutamyl 5-phosphate + ADP [RHEA:14877]
Step 2 of 2: glutamate-5-semialdehyde dehydrogenase (EC 1.2.1.41). Genes: proA (CLV80_11426, A0A2T0VU61)
  L-glutamate 5-semialdehyde + phosphate + NADP(+) = L-glutamyl 5-phosphate + NADPH + H(+) [RHEA:19541]

Sub-pathway: L-proline from L-glutamate 5-semialdehyde
Step 1 of 1: pyrroline-5-carboxylate reductase (EC 1.5.1.2). Genes: proC (CLV80_102399, A0A2T0W3H5)
  L-proline + NAD(+) = (S)-1-pyrroline-5-carboxylate + NADH + 2 H(+) [RHEA:14105]
  L-proline + NADP(+) = (S)-1-pyrroline-5-carboxylate + NADPH + 2 H(+) [RHEA:14109]
